Pathway: Base excision repair - Microcella daejeonensis
KEGG pathway mdb03410
Organism: Microcella daejeonensis (Prokaryotes > Bacteria > Actinomycetota > Microcella)
Projected from a reference pathway through KEGG orthologs, so not all of it need apply to this organism.
Class: Genetic Information Processing > Replication and repair

Genes
OVN18_10130: uracil-DNA glycosylase [K03648; EC 3.2.2.27]
OVN18_10595: A/G-specific adenine glycosylase [K03575; EC 3.2.2.31]
OVN18_00245: DNA-3-methyladenine glycosylase [K03652; EC 3.2.2.21]
mutM (OVN18_01140): bifunctional DNA-formamidopyrimidine glycosylase/DNA-(apurinic or apyrimidinic site) lyase [K10563; EC 3.2.2.23, 4.2.99.18]
OVN18_06290: Fpg/Nei family DNA glycosylase [K05522; EC 3.2.2.-, 4.2.99.18]
OVN18_09980: Fpg/Nei family DNA glycosylase [K05522; EC 3.2.2.-, 4.2.99.18]
OVN18_00670: helix-turn-helix domain-containing protein [K13529; EC 3.2.2.21]
OVN18_10360: DNA-3-methyladenine glycosylase I [K01246; EC 3.2.2.20]
OVN18_02595: exodeoxyribonuclease III [K01142; EC 3.1.11.2]
OVN18_04235: exodeoxyribonuclease III [K01142; EC 3.1.11.2]
polA (OVN18_11905): DNA polymerase I [K02335; EC 2.7.7.7]
ligA (OVN18_09125): NAD-dependent DNA ligase LigA [K01972; EC 6.5.1.2]
